# miR-142 (seed GUAGUGU)

Organism: Pan troglodytes
Source: TargetScanHuman 8.0
Method: default predictions from seed matches in 3' UTRs; a lower score predicts stronger repression; sites lie in this species' sequence aligned to the human 3' UTR, and genes are matched by the human symbol

Members: ptr-miR-142 UGUAGUGUUUCCUACUUUAUGGA

Cumulative weighted context++ score -0.4 or lower (94):
AKT1S1, ANK3, ANKRD11, APP, ARL1, ARL15, ASH1L, BAZ1A, BMAL1, BOD1, C20orf194, C5orf24, C9orf72, CCNJ, CCNT2, CDC14A, CFL2, CLIC4, CLTA, CNIH4, COG4, CPEB2, CTTN, CXADR, DCUN1D4,
EHF, FAM114A1, FBXO3, FLVCR1, FOXO4, GAB1, GNB2, HAVCR1, HEATR5A, HMGA2, HSPE1-MOB4, IER3, INPP5A, ITGAV, ITGB8, KIF5B, LCOR, LMO3, LOC104001096, LRRC1, LRRC32, MANBAL, MAP3K11, MARCKS, MIGA1,
MOB4, MORF4L2, MYLK, NCK2, NKX2-3, NR2F6, PATZ1, PDE4B, PRLR, PTPN23, RAB11FIP2, RAB2A, RAC1, RGL2, RHEB, RHOBTB3, RICTOR, RTL8A, S1PR3, SEC22A, SERAC1, SIK1, SLC1A3, SLC35A1, SLC35F5,
SLC37A3, SLC38A4, SLC49A4, STAM, STRN3, STX12, TAB2, TAOK1, TARDBP, TASOR2, TFG, TMEM200B, TMEM59, TSEN34, TWF1, WASL, ZBTB41, ZCCHC14, ZEB2

Score from -0.4 to -0.2 (151):
ABCD3, ACBD5, ADAMTS3, AFF2, ANKRD40, ARHGEF2, ARID5B, ARK2N, ASB7, ATF7IP, ATG16L1, ATP2A2, ATXN1L, BACH1, BCLAF1, BNC2, BRWD3, BTBD7, CASK, CCDC6, CD84, CELF2, CHMP3, CHURC1-FNTB, CIITA,
CLOCK, COPG1, CRK, CRTAM, CTNND1, DYNC1LI2, EDEM3, ERC1, ERG, FBXO21, FBXO45, FKBP1A, FMNL2, FNTB, GFI1, GHR, GNAQ, GOLGA1, GPCPD1, GPR137C, GTF2A1, HECTD1, HMGA1, HMGB1, IL7R,
IPO7, IRAK1, ITGA8, ITPKA, KAT2B, KAT7, KCNS2, KDM6A, LLGL2, LPP, LRP1B, LRRC17, LRRC59, MAP2K6, MAP4K3, MARCHF1, MBD6, MMGT1, MOCS1, MTCH1, MYH10, NDC1, NSD3, NSF, P2RY1,
PAFAH1B2, PARD6B, PCGF3, PDE8A, PGRMC2, PICALM, PIK3CG, PIK3R6, PIP4P1, PLCB1, PLEKHA3, PMAIP1, PPP1R10, PPP1R15B, PPP3CA, PROM1, PROX1, PRRG1, PSMD11, PUM1, RAB12, RAB1A, RAB40C, RARG, RBM47,
RBMS1, RFWD3, RIMKLB, RNF103-CHMP3, RNF24, RNF38, ROCK2, RPRD1A, RSF1, SERP1, SGK1, SH2B1, SKP1, SLC6A11, SLCO4C1, SMUG1, SNX18, SP8, SPNS1, SPRED1, STAM2, STAU1, STIMATE, STX7, SUCO,
TAGAP, TBL1X, TEAD1, TENT4A, TESK2, TEX2, TGFBR1, TIPARP, TIRAP, TMED7, TMEM115, TMEM167B, TNKS, TP53INP2, TPM4, USP6NL, UTRN, UTY, VAMP3, ZBTB10, ZBTB20, ZCCHC24, ZMYND8, ZNF217, ZNF395,
ZNF831

Score weaker than -0.2, or not scored (127):
- COPS7A (COP9 signalosome subunit 7A)
- FOXO1 (forkhead box O1)
- MORF4L1 (mortality factor 4 like 1)
- MEIS1 (Meis homeobox 1)
- ATP1B1 (ATPase Na+/K+ transporting subunit beta 1)
- ARHGAP12 (Rho GTPase activating protein 12)
- PURB (purine rich element binding protein B)
- TNRC18 (trinucleotide repeat containing 18)
- ZFR (zinc finger RNA binding protein)
- SLC7A11 (solute carrier family 7 member 11)
- TTBK2 (tau tubulin kinase 2)
- INHBA (inhibin subunit beta A)
- MAP2 (microtubule associated protein 2)
- ANKFY1 (ankyrin repeat and FYVE domain containing 1)
- ACVR2A (activin A receptor type 2A)
- HHIP (hedgehog interacting protein)
- JMJD7-PLA2G4B
- ADCY9 (adenylate cyclase 9)
- GPRIN3 (GPRIN family member 3)
- TXLNA (taxilin alpha)
- TBL1XR1 (TBL1X/Y related 1)
- MLXIP (MLX interacting protein)
- SH3GLB1 (SH3 domain containing GRB2 like, endophilin B1)
- ZNF644 (zinc finger protein 644)
- MSI2 (musashi RNA binding protein 2)
- NR1D2 (nuclear receptor subfamily 1 group D member 2)
- RREB1 (ras responsive element binding protein 1)
- XPO1 (exportin 1)
- ABL2 (ABL proto-oncogene 2, non-receptor tyrosine kinase)
- VANGL1 (VANGL planar cell polarity protein 1)
- SMG1 (SMG1 nonsense mediated mRNA decay associated PI3K related kinase)
- RLF (RLF zinc finger)
- XIAP (X-linked inhibitor of apoptosis)
- MGAT4A (alpha-1,3-mannosyl-glycoprotein 4-beta-N-acetylglucosaminyltransferase A)
- IL6ST (interleukin 6 cytokine family signal transducer)
- NR3C1 (nuclear receptor subfamily 3 group C member 1)
- SOX5 (SRY-box transcription factor 5)
- SPPL2A (signal peptide peptidase like 2A)
- HNRNPC (heterogeneous nuclear ribonucleoprotein C)
- AKIRIN2 (akirin 2)
- PCDHB15 (protocadherin beta 15)
- ZFP91 (ZFP91 zinc finger protein, atypical E3 ubiquitin ligase)
- ITPKB (inositol-trisphosphate 3-kinase B)
- KLF13 (KLF transcription factor 13)
- NUCKS1 (nuclear casein kinase and cyclin dependent kinase substrate 1)
- FNBP1L (formin binding protein 1 like)
- THSD4 (thrombospondin type 1 domain containing 4)
- BCL2L1 (BCL2 like 1)
- ZNF618 (zinc finger protein 618)
- PPP3R1 (protein phosphatase 3 regulatory subunit B, alpha)
- ZFP36L2 (ZFP36 like 2 zinc finger CCCH-type)
- ZEB1 (zinc finger E-box binding homeobox 1)
- C16orf70
- ZNF652 (zinc finger protein 652)
- ABI2 (abl interactor 2)
- ANKS1A (ankyrin repeat and sterile alpha motif domain containing 1A)
- SOCS6 (suppressor of cytokine signaling 6)
- ELOA (elongin A)
- SEMA5B (semaphorin 5B)
- MYO5A (myosin VA)
- TET3 (tet methylcytosine dioxygenase 3)
- TMEFF2 (transmembrane protein with EGF like and two follistatin like domains 2)
- EPN1 (epsin 1)
- RERE (arginine-glutamic acid dipeptide repeats)
- FNDC3A (fibronectin type III domain containing 3A)
- CYSLTR2 (cysteinyl leukotriene receptor 2)
- JMJD1C (jumonji domain containing 1C)
- TGFB2 (transforming growth factor beta 2)
- WIZ (WIZ zinc finger)
- SS18 (SS18 subunit of BAF chromatin remodeling complex)
- BACH2 (BTB domain and CNC homolog 2)
- NHSL1 (NHS like 1)
- WNK3 (WNK lysine deficient protein kinase 3)
- KMT2A (lysine methyltransferase 2A)
- EML4 (EMAP like 4)
- ITPR3 (inositol 1,4,5-trisphosphate receptor type 3)
- NSUN3 (NOP2/Sun RNA methyltransferase 3)
- BIRC3 (baculoviral IAP repeat containing 3)
- KDELR2 (KDEL endoplasmic reticulum protein retention receptor 2)
- CHRNE (cholinergic receptor nicotinic epsilon subunit)
- C4orf32
- MARK3 (microtubule affinity regulating kinase 3)
- QKI (QKI, KH domain containing RNA binding)
- CASZ1 (castor zinc finger 1)
- BTLA (B and T lymphocyte associated)
- SLC25A22 (solute carrier family 25 member 22)
- ARRDC3 (arrestin domain containing 3)
- HIPK1 (homeodomain interacting protein kinase 1)
- COL24A1 (collagen type XXIV alpha 1 chain)
- ARHGEF12 (Rho guanine nucleotide exchange factor 12)
- SOX11 (SRY-box transcription factor 11)
- IPMK (inositol polyphosphate multikinase)
- GFAP (glial fibrillary acidic protein)
- ASAP2 (ArfGAP with SH3 domain, ankyrin repeat and PH domain 2)
- DIDO1 (death inducer-obliterator 1)
- RBFOX2 (RNA binding fox-1 homolog 2)
- SETD1B (SET domain containing 1B, histone lysine methyltransferase)
- DHX30 (DExH-box helicase 30)
- RAB3D (RAB3D, member RAS oncogene family)
- PTBP3 (polypyrimidine tract binding protein 3)
- SP4 (Sp4 transcription factor)
- ZZZ3 (zinc finger ZZ-type containing 3)
- AC012123.1
- SLC17A5 (solute carrier family 17 member 5)
- GNAS (GNAS complex locus)
- NFIB (nuclear factor I B)
- ABCA9 (ATP binding cassette subfamily A member 9)
- ATXN2 (ataxin 2)
- KCNJ6 (potassium inwardly rectifying channel subfamily J member 6)
- RASSF3 (Ras association domain family member 3)
- AFF1 (ALF transcription elongation factor 1)
- IL1RAPL1 (interleukin 1 receptor accessory protein like 1)
- PPP1R37 (protein phosphatase 1 regulatory subunit 37)
- SIK2 (salt inducible kinase 2)
- NOL7 (nucleolar protein 7)
- MYH9 (myosin heavy chain 9)
- PARP8 (poly(ADP-ribose) polymerase family member 8)
- MEF2C (myocyte enhancer factor 2C)
- ZNF827 (zinc finger protein 827)
- POMGNT1 (protein O-linked mannose N-acetylglucosaminyltransferase 1 (beta 1,2-))
- PAN3 (poly(A) specific ribonuclease subunit PAN3)
- C6orf47
- C20orf112
- AP5M1 (adaptor related protein complex 5 subunit mu 1)
- RBM27 (RNA binding motif protein 27)
- SYPL1 (synaptophysin like 1)
- RAB11A (RAB11A, member RAS oncogene family)
